Organism: Rattus norvegicus (translated from human by orthology)

Regulation collected from pathway and interaction resources:
1. Transcription factors without a cited paper, each induces transcription of [this gene product]: Wt1 [TFactS]
2. Binding partners, no direction known: Adgrb1 [HPRD, Lit-BM-17; PMID 9790924]

Target: Baiap3
Identifier: F1LVS1